Paenibacillus hunanensis Y9
===========================

Carbohydrate-active enzymes of this genome, by CAZy family (locus or protein name [GenBank protein]).
Taxonomy ID: 539262
Lineage: cellular organisms; Bacteria; Bacillati; Bacillota; Bacilli; Caryophanales; Paenibacillaceae; Paenibacillus
Glycoside Hydrolases (GH) in 120 proteins; GlycosylTransferases (GT) in 33 proteins; Polysaccharide Lyases (PL) in 11 proteins; Carbohydrate Esterases (CE) in 12 proteins; Carbohydrate-Binding Modules (CBM) in 30 proteins

GH1
  SK066_06960 [WPP42672.1]
  SK066_10995 [WPP43423.1]
  SK066_10340 [WPP43299.1]
  SK066_22615 (BglA) [WPP41311.1]
  SK066_19855 [WPP40808.1]
  SK066_03915 [WPP42113.1]
GH2
  SK066_10850 [WPP43394.1]
  SK066_18920 [WPP40647.1]
  SK066_09200 [WPP43092.1]
  SK066_01060 [WPP41580.1]
  SK066_10025 [WPP43236.1]
GH3
  SK066_00900 [WPP43528.1]
  SK066_18125 [WPP40496.1]
  SK066_08155 [WPP42896.1]
  SK066_08790 (NagZ) [WPP43014.1]
  SK066_12965 (BglX) [WPP39540.1]
  SK066_13130 [WPP39572.1]
GH3+CBM6
  SK066_02600 [WPP41874.1]
GH4
  SK066_04825 [WPP42282.1]
  SK066_12770 [WPP39502.1]
GH5
  SK066_10275 [WPP43286.1]
  SK066_13515 [WPP39644.1]
GH5+CBM3
  SK066_19205 (fragment) [WPP40704.1]
GH5+CBM46
  SK066_13525 [WPP43675.1]
GH6+CBM3
  SK066_19210 [WPP40705.1]
GH9
  SK066_18195 [WPP40510.1]
GH10
  SK066_17665 [WPP43721.1]
  SK066_19090 [WPP40681.1]
GH11
  SK066_04325 [WPP42190.1]
GH12
  SK066_12200 [WPP39400.1]
GH13
  SK066_08010 (GtfA) [WPP43601.1]
  SK066_08005 [WPP42870.1]
  SK066_01675 [WPP41697.1]
  SK066_01265 [WPP41620.1]
  SK066_14685 (TreC) [WPP39862.1]
GH13+CBM26+CBM20
  SK066_12855 [WPP39518.1]
GH16
  SK066_11890 [WPP39344.1]
GH16+CBM92
  SK066_12395 [WPP39437.1]
GH18
  SK066_04625 [WPP43566.1]
  SK066_19450 [WPP40732.1]
GH23
  SK066_07715 [WPP42817.1]
  SK066_16015 [WPP40110.1]
GH25
  SK066_17750 [WPP40428.1]
  SK066_04320 [WPP42189.1]
GH27
  SK066_10115 [WPP43254.1]
GH28
  SK066_15890 [WPP40090.1]
GH29
  SK066_18110 [WPP40493.1]
GH30
  SK066_16005 [WPP43703.1]
  SK066_22485 [WPP41287.1]
  SK066_07980 [WPP42866.1]
GH31
  SK066_21305 [WPP41068.1]
  SK066_07300 [WPP42739.1]
  SK066_15210 (YicI) [WPP39964.1]
GH32
  SK066_16970 [WPP40288.1]
  SK066_03860 [WPP42103.1]
  SK066_04890 [WPP42294.1]
  SK066_16335 [WPP43705.1]
  SK066_06305 [WPP42547.1]
  SK066_13140 [WPP39574.1]
GH36
  SK066_03895 [WPP42109.1]
  SK066_12505 [WPP39455.1]
GH38
  SK066_18910 [WPP40645.1]
  SK066_18120 [WPP40495.1]
  SK066_04130 [WPP42154.1]
GH42
  SK066_14995 [WPP39921.1]
  SK066_13045 [WPP39556.1]
GH43
  SK066_22670 [WPP41322.1]
  SK066_02670 [WPP41886.1]
  SK066_02675 [WPP43546.1]
  SK066_01150 [WPP41597.1]
  SK066_02695 [WPP43547.1]
GH43+CBM13
  SK066_06775 [WPP43589.1]
GH43+CBM32
  SK066_17040 [WPP43713.1]
GH43+CBM6
  SK066_11895 [WPP43652.1]
GH43+CBM91
  SK066_22380 [WPP41268.1]
  SK066_15875 (fragment) [WPP43700.1]
GH51
  SK066_17515 [WPP40385.1]
  SK066_17505 [WPP40383.1]
GH53
  SK066_13040 [WPP39555.1]
GH64
  SK066_19150 [WPP40693.1]
GH65
  SK066_16580 [WPP40217.1]
GH67
  SK066_08025 [WPP42872.1]
GH68
  SK066_16340 [WPP40172.1]
GH78
  SK066_04405 [WPP42205.1]
GH87
  SK066_10145 (fragment) [WPP43260.1]
GH88
  SK066_18205 [WPP40512.1]
  SK066_08990 [WPP43053.1]
GH92
  SK066_18200 [WPP40511.1]
GH94
  SK066_13925 [WPP39721.1]
GH95
  SK066_10975 [WPP43419.1]
  SK066_21905 [WPP41181.1]
GH105
  SK066_20760 [WPP40967.1]
  SK066_05475 [WPP42403.1]
  SK066_15895 [WPP40091.1]
GH106
  SK066_10030 [WPP43237.1]
GH113
  SK066_13475 [WPP39637.1]
GH120
  SK066_22880 [WPP41362.1]
GH125
  SK066_18115 [WPP40494.1]
  SK066_18915 [WPP40646.1]
  SK066_01300 [WPP41627.1]
GH126
  SK066_22265 [WPP41248.1]
GH127
  SK066_10485 [WPP43325.1]
  SK066_12180 [WPP39396.1]
GH130
  SK066_10245 [WPP43280.1]
  SK066_10265 [WPP43284.1]
  SK066_13480 [WPP39638.1]
  SK066_13505 [WPP39642.1]
GH140
  SK066_10035 [WPP43238.1]
GH172
  SK066_05775 [WPP42459.1]
GH173
  SK066_10020 [WPP43235.1]
GH193
  SK066_11885 [WPP39343.1]
GT1
  SK066_07255 [WPP42730.1]
GT2
  SK066_22250 [WPP41245.1]
  SK066_19805 [WPP40798.1]
  SK066_03450 [WPP42035.1]
  SK066_03755 [WPP42093.1]
  SK066_03085 [WPP41966.1]
  SK066_21515 [WPP41106.1]
  SK066_03725 [WPP42087.1]
  SK066_03455 (fragment) [WPP42036.1]
  SK066_03760 [WPP42094.1]
  SK066_03700 [WPP42082.1]
  SK066_16825 [WPP43711.1]
GT2+GT4
  SK066_03685 [WPP42080.1]
GT4
  SK066_21175 [WPP41044.1]
  SK066_21185 [WPP41046.1]
  SK066_06990 [WPP42678.1]
  SK066_09485 (BshA) [WPP43146.1]
  SK066_21200 [WPP41049.1]
  SK066_15425 [WPP40001.1]
GT5
  SK066_10705 (GlgA) [WPP43366.1]
GT20
  SK066_09900 [WPP43217.1]
GT26
  SK066_03270 [WPP42000.1]
GT28
  SK066_21145 [WPP41038.1]
  SK066_07845 (MurG) [WPP42841.1]
  SK066_16835 [WPP40262.1]
GT35
  SK066_12985 [WPP39544.1]
GT51
  SK066_08265 [WPP42916.1]
  SK066_10440 [WPP43316.1]
GT119
  SK066_03135 [WPP41975.1]
  SK066_06015 [WPP42504.1]
GTnc
  SK066_03425 [WPP42031.1]
  SK066_03460 (PseG) [WPP42037.1]
PL1
  SK066_18580 [WPP40581.1]
  SK066_04415 [WPP42207.1]
PL4
  SK066_22645 [WPP41317.1]
PL8
  SK066_18190 [WPP40509.1]
PL9
  SK066_00930 [WPP41556.1]
PL10
  SK066_11705 (PelA) [WPP39310.1]
  SK066_11695 (PelA) [WPP39308.1]
PL11
  SK066_19155 [WPP40694.1]
PL12
  SK066_11200 [WPP43457.1]
PL22
  SK066_20985 [WPP41007.1]
PL33
  SK066_08965 [WPP43048.1]
CE4
  SK066_09245 [WPP43101.1]
  SK066_06400 [WPP42565.1]
  SK066_18755 [WPP40614.1]
CE7
  SK066_05430 [WPP43576.1]
  SK066_13470 [WPP39636.1]
CE8
  SK066_15880 [WPP40088.1]
CE9
  SK066_05660 (NagA) [WPP42439.1]
CE12
  SK066_12150 [WPP43656.1]
  SK066_19055 [WPP40674.1]
  SK066_15925 [WPP40095.1]
CE14
  SK066_09480 (Bshb1) [WPP43145.1]
CEnc
  SK066_10280 [WPP43287.1]
CBM3
  SK066_12720 [WPP39493.1]
CBM22+GH10+CBM9+CBM9
  SK066_19095 [WPP40682.1]
CBM32+CBM32
  SK066_18840 [WPP40631.1]
CBM32+GH26
  SK066_10285 [WPP43288.1]
CBM34+GH13
  SK066_21640 [WPP41131.1]
CBM35+CBM35+GH39
  SK066_10470 [WPP43322.1]
CBM35+GH39+CBM35
  SK066_12555 [WPP39465.1]
CBM48+GH13
  SK066_06555 (PulA) [WPP42595.1]
  SK066_10700 (GlgB) [WPP43365.1]
CBM50
  SK066_17875 [WPP40452.1]
  SK066_17740 [WPP40426.1]
  SK066_22985 [WPP41382.1]
  SK066_21675 [WPP41138.1]
CBM54
  SK066_05350 [WPP42381.1]
CBM61+GH53+CBM61
  SK066_22655 [WPP41319.1]
CBM63
  SK066_11570 [WPP39284.1]
CBM66+GH32
  SK066_04895 [WPP42295.1]